# Tryptophan metabolism - Francisella adeliensis
KEGG pathway fad00380
Organism: Francisella adeliensis (Prokaryotes > Bacteria > other Gammaproteobacteria > Francisella)
Derived from the reference map by orthology, which does not show that the pathway is active here.
Class: Metabolism > Amino acid metabolism

Reactions
* 3-Hydroxyanthranilate => Cinnavalininate. 2 3-Hydroxyanthranilate + 4 Oxygen <=> Cinnavalininate + 2 Superoxide + 2 Hydrogen peroxide + 2 H+ (R02670, EC 1.11.1.21, 1.11.1.6). Catalysed by catalase: CDH04_06655; catalase-peroxidase: katG (CDH04_01290).
* Indolepyruvate => Indole-3-acetaldehyde. Indolepyruvate <=> Indole-3-acetaldehyde + CO2 (R01974, EC 4.1.1.74). Catalysed by indolepyruvate decarboxylase: CDH04_05840.
* Indole-3-acetaldehyde => Indole-3-acetate. Indole-3-acetaldehyde + NAD+ + H2O <=> Indole-3-acetate + NADH + H+ (R02678, EC 1.2.1.3). Catalysed by aldehyde dehydrogenase (NAD+): CDH04_09380.
* 2-Oxoadipate => Glutaryl-CoA. 2-Oxoadipate + CoA + NAD+ <=> Glutaryl-CoA + CO2 + NADH + H+ (R01933, EC 1.2.1.-). Catalysed by dihydrolipoyl dehydrogenase: lpdA (CDH04_02515); 2-oxoglutarate dehydrogenase E2 component (dihydrolipoamide succinyltransferase): CDH04_08990.
* 5-Hydroxyindoleacetaldehyde => 5-Hydroxyindoleacetate. 5-Hydroxyindoleacetaldehyde + NAD+ + H2O <=> 5-Hydroxyindoleacetate + H+ + NADH (R04903, EC 1.2.1.3). Catalysed by aldehyde dehydrogenase (NAD+): CDH04_09380.
